Organism: Phyllostachys edulis
Source: MapMan bin assignment (PLAZA 5.0)

Genes assigned to this bin (1):
- PH02Gene00961

MapMan bin: RNA processing > RNA modification > tRNA methylation > TRM7-TRM732/TRM734 tRNA cytidine/guanosine-methyltransferase complex > component TRM734
Identifier: 16.5.7.2.3
Parent bin: RNA processing > RNA modification > tRNA methylation > TRM7-TRM732/TRM734 tRNA cytidine/guanosine-methyltransferase complex
